Phenylalanine metabolism - Streptomyces pristinaespiralis
KEGG pathway spri00360
Organism: Streptomyces pristinaespiralis (Prokaryotes > Bacteria > Actinomycetota > Streptomyces)
Genes are placed on KEGG's reference pathway by orthology. The organism may not use every step.
Class: Metabolism > Amino acid metabolism

## Phenylacetate degradation, phenylaxetate => acetyl-CoA/succinyl-CoA (module M00878, partly present)
Step 1: Phenylacetic acid => Phenylacetyl-CoA. ATP + Phenylacetic acid + CoA <=> AMP + Diphosphate + Phenylacetyl-CoA (R02539, EC 6.2.1.30). Catalysed by phenylacetate-CoA ligase: SPRI_6951.
Step 2: Phenylacetyl-CoA => 2-(1,2-Epoxy-1,2-dihydrophenyl)acetyl-CoA. Phenylacetyl-CoA + Oxygen + NADPH + H+ <=> 2-(1,2-Epoxy-1,2-dihydrophenyl)acetyl-CoA + H2O + NADP+ (R09838, EC 1.14.13.149). Catalysed by ring-1,2-phenylacetyl-CoA epoxidase subunit PaaA: SPRI_3729; ring-1,2-phenylacetyl-CoA epoxidase subunit PaaB: SPRI_3730; ring-1,2-phenylacetyl-CoA epoxidase subunit PaaC: SPRI_3731; ring-1,2-phenylacetyl-CoA epoxidase subunit PaaD: SPRI_3732; ring-1,2-phenylacetyl-CoA epoxidase subunit PaaE: SPRI_3733.
Step 3: 2-(1,2-Epoxy-1,2-dihydrophenyl)acetyl-CoA <=> 2-Oxepin-2(3H)-ylideneacetyl-CoA (R09837, EC 5.3.3.18). Catalysed by 2-(1,2-epoxy-1,2-dihydrophenyl)acetyl-CoA isomerase: SPRI_2733, SPRI_4257.
Step 4: 2-Oxepin-2(3H)-ylideneacetyl-CoA => 3-Oxo-5,6-dehydrosuberyl-CoA semialdehyde. Reaction R09836. No gene is listed for this step.
Step 5: 3-Oxo-5,6-dehydrosuberyl-CoA semialdehyde => 3-Oxo-5,6-dehydrosuberyl-CoA. Reaction R09820. No gene is listed for this step.
Step 6: 3-Oxo-5,6-dehydrosuberyl-CoA => 5-Carboxy-2-pentenoyl-CoA. 3-Oxo-5,6-dehydrosuberyl-CoA + CoA <=> 5-Carboxy-2-pentenoyl-CoA + Acetyl-CoA (R09839, EC 2.3.1.223). Catalysed by 2-(1,2-epoxy-1,2-dihydrophenyl)acetyl-CoA isomerase: SPRI_2733, SPRI_4257.
Step 7: 5-Carboxy-2-pentenoyl-CoA => (3S)-3-Hydroxyadipyl-CoA. 5-Carboxy-2-pentenoyl-CoA + H2O <=> (3S)-3-Hydroxyadipyl-CoA (R06942, EC 4.2.1.17). Catalysed by enoyl-CoA hydratase: SPRI_2415.
Step 8: (3S)-3-Hydroxyadipyl-CoA => 3-Oxoadipyl-CoA. (3S)-3-Hydroxyadipyl-CoA + NAD+ <=> 3-Oxoadipyl-CoA + NADH + H+ (R06941, EC 1.1.1.157). Catalysed by 3-hydroxybutyryl-CoA dehydrogenase: SPRI_1123, SPRI_1328, SPRI_2509, SPRI_3724, SPRI_5961.
Step 9: 3-Oxoadipyl-CoA => Succinyl-CoA. Reaction R00829. No gene is listed for this step.

## Further reactions
* trans-Cinnamate => cis-3-(3-Carboxyethenyl)-3,5-cyclohexadiene-1,2-diol. trans-Cinnamate + Oxygen + NADH + H+ <=> cis-3-(3-Carboxyethenyl)-3,5-cyclohexadiene-1,2-diol + NAD+ (R06783, EC 1.14.12.19). Catalysed by 3-phenylpropionate/trans-cinnamate dioxygenase ferredoxin reductase component: SPRI_5040, SPRI_5395, SPRI_6481; 3-phenylpropionate/trans-cinnamate dioxygenase ferredoxin component: SPRI_5611.
* Phenylpropanoate => cis-3-(Carboxy-ethyl)-3,5-cyclo-hexadiene-1,2-diol. Phenylpropanoate + Oxygen + NADH + H+ <=> cis-3-(Carboxy-ethyl)-3,5-cyclo-hexadiene-1,2-diol + NAD+ (R06782, EC 1.14.12.19). Catalysed by 3-phenylpropionate/trans-cinnamate dioxygenase ferredoxin reductase component: SPRI_5040, SPRI_5395, SPRI_6481; 3-phenylpropionate/trans-cinnamate dioxygenase ferredoxin component: SPRI_5611.
* Phenylpyruvate <=> L-Phenylalanine. L-Phenylalanine + 2-Oxoglutarate <=> Phenylpyruvate + L-Glutamate (R00694, EC 2.6.1.1, 2.6.1.9). Catalysed by aspartate aminotransferase: SPRI_3209; histidinol-phosphate aminotransferase: SPRI_3844, SPRI_5452, SPRI_5666.
* Phenylpyruvate => 2-Hydroxyphenylacetate. Phenylpyruvate + Oxygen <=> 2-Hydroxyphenylacetate + CO2 (R01372, EC 1.13.11.27). Catalysed by 4-hydroxyphenylpyruvate dioxygenase: SPRI_4623.
* 2-Phenylacetamide => Phenylacetic acid. 2-Phenylacetamide + H2O <=> Phenylacetic acid + Ammonia (R02540, EC 3.5.1.4). Catalysed by amidase: SPRI_1365, SPRI_1450.
* L-Phenylalanine => 2-Phenylacetamide. L-Phenylalanine + Oxygen <=> 2-Phenylacetamide + CO2 (R00698, EC 1.11.1.21). Catalysed by catalase-peroxidase: SPRI_0637, SPRI_1711.
